MapMan bin: Carbohydrate metabolism > nucleotide sugar biosynthesis > UDP-N-acetylglucosamine biosynthesis > de novo biosynthesis > glutamine:fructose-6-phosphate amidotransferase
Species: Trochodendron aralioides
Database: MapMan bin assignment (PLAZA 5.0)
Identifier: 3.13.9.1.1
Parent bin: Carbohydrate metabolism > nucleotide sugar biosynthesis > UDP-N-acetylglucosamine biosynthesis > de novo biosynthesis

Genes assigned to this bin (2):
- TAR369G0556
- TAR563G0002
